Organism: Solanum tuberosum
Source: MapMan bin assignment (PLAZA 5.0)

Component (1):
- PGSC0003DMG400022976

Component (1):
LOC102580876

MapMan bin: RNA processing > RNA modification > adenosine deamination > TAD2-TAD3 tRNA adenosine deaminase complex
Identifier: 16.5.1.2
Parent bin: RNA processing > RNA modification > adenosine deamination
Child terms with annotated genes: RNA processing > RNA modification > adenosine deamination > TAD2-TAD3 tRNA adenosine deaminase complex > component TAD2 (1); RNA processing > RNA modification > adenosine deamination > TAD2-TAD3 tRNA adenosine deaminase complex > component TAD3 (1)
